Proteasomal Pup-dependent pathway in Jiangella aurantiaca

Class: Protein degradation. Proteins placed by automatic annotation (unreviewed entries).

Other members. Genes: prcA (E1262_26470, A0A4R4ZZS1), pup (E1262_26480, A0A4R5A223), prcB (E1262_26475, A0A4R5A339), pafA (E1262_26465, A0A4V2YR96)
